Pathway: Citrate cycle (TCA cycle) - Xanthomonas cerealis
KEGG pathway xcs00020
Organism: Xanthomonas cerealis (Prokaryotes > Bacteria > other Gammaproteobacteria > Xanthomonas)
Derived from the reference map by orthology, which does not show that the pathway is active here.
Only part of this genome's gene assignments is listed here.
Class: Metabolism > Carbohydrate metabolism

The citrate cycle (TCA cycle, Krebs cycle) is an important aerobic pathway for the final steps of the oxidation of carbohydrates and fatty acids. The cycle starts with acetyl-CoA, the activated form of acetate, derived from glycolysis and pyruvate oxidation for carbohydrates and from beta oxidation of fatty acids. The two-carbon acetyl group in acetyl-CoA is transferred to the four-carbon compound of oxaloacetate to form the six-carbon compound of citrate. In a series of reactions two carbons in citrate are oxidized to CO2 and the reaction pathway supplies NADH for use in the oxidative phosphorylation and other metabolic processes. The pathway also supplies important precursor metabolites including 2-oxoglutarate. At the end of the cycle the remaining four-carbon part is transformed back to oxaloacetate. According to the genome sequence data, many organisms seem to lack genes for the full cycle, but contain genes for specific segments.

Citrate cycle, first carbon oxidation, oxaloacetate => 2-oxoglutarate (module M00010, complete in this genome):
1) Oxaloacetate + Acetyl-CoA <=> Citrate. Citrate + CoA <=> Acetyl-CoA + H2O + Oxaloacetate (R00351, EC 2.3.3.5). Catalysed by 2-methylcitrate synthase: prpC (KHA79_14585).
2) Citrate <=> Isocitrate. Citrate <=> cis-Aconitate + H2O (R01325, EC 4.2.1.3). Catalysed by aconitate hydratase 2 / 2-methylisocitrate dehydratase: acnB (KHA79_09455); aconitate hydratase A / 2-methylisocitrate dehydratase: acnA (KHA79_09440). Then: Isocitrate <=> cis-Aconitate + H2O (R01900, EC 4.2.1.3). Catalysed by aconitate hydratase 2 / 2-methylisocitrate dehydratase: acnB; aconitate hydratase A / 2-methylisocitrate dehydratase: acnA. Alternatively: Citrate <=> Isocitrate (R01324, EC 4.2.1.3). Catalysed by aconitate hydratase 2 / 2-methylisocitrate dehydratase: acnB; aconitate hydratase A / 2-methylisocitrate dehydratase: acnA.
3) Isocitrate => 2-Oxoglutarate. Isocitrate + NADP+ <=> Oxalosuccinate + NADPH + H+ (R01899, EC 1.1.1.42). Catalysed by isocitrate dehydrogenase: KHA79_02310. Then: Oxalosuccinate <=> 2-Oxoglutarate + CO2 (R00268, EC 1.1.1.42). Catalysed by isocitrate dehydrogenase: KHA79_02310. Alternatively: Isocitrate + NADP+ <=> 2-Oxoglutarate + CO2 + NADPH + H+ (R00267, EC 1.1.1.42). Catalysed by isocitrate dehydrogenase: KHA79_02310. Alternatively: Isocitrate + NAD+ <=> 2-Oxoglutarate + CO2 + NADH + H+ (R00709, EC 1.1.1.41). Catalysed by isocitrate dehydrogenase (NAD+): KHA79_14970.

Citrate cycle, second carbon oxidation, 2-oxoglutarate => oxaloacetate (module M00011, complete in this genome):
1) 2-Oxoglutarate + Enzyme N6-(lipoyl)lysine => [Dihydrolipoyllysine-residue succinyltransferase] S-succinyldihydrolipoyllysine. Reaction R00621 then R03316 or R01700.
2) [Dihydrolipoyllysine-residue succinyltransferase] S-succinyldihydrolipoyllysine <=> Succinyl-CoA + Enzyme N6-(dihydrolipoyl)lysine. Succinyl-CoA + Enzyme N6-(dihydrolipoyl)lysine <=> CoA + [Dihydrolipoyllysine-residue succinyltransferase] S-succinyldihydrolipoyllysine (R02570, EC 2.3.1.61). Catalysed by 2-oxoglutarate dehydrogenase E2 component (dihydrolipoamide succinyltransferase): sucB (KHA79_11365).
3) Enzyme N6-(dihydrolipoyl)lysine <=> Enzyme N6-(lipoyl)lysine. Enzyme N6-(dihydrolipoyl)lysine + NAD+ <=> Enzyme N6-(lipoyl)lysine + NADH + H+ (R07618, EC 1.8.1.4). Catalysed by dihydrolipoyl dehydrogenase: lpdA (KHA79_11370), lpdA (KHA79_17035).
4) Succinyl-CoA <=> Succinate. ATP + Succinate + CoA <=> ADP + Orthophosphate + Succinyl-CoA (R00405, EC 6.2.1.5). Catalysed by succinyl-CoA synthetase alpha subunit: sucD (KHA79_04570); succinyl-CoA synthetase beta subunit: sucC (KHA79_04565). Alternatively: Succinyl-CoA + Acetate <=> Acetyl-CoA + Succinate (R10343, EC 2.8.3.18). Catalysed by succinyl-CoA:acetate CoA-transferase: KHA79_17705.
5) Succinate <=> Fumarate. Quinone + Succinate <=> Hydroquinone + Fumarate (R02164, EC 1.3.5.1). Catalysed by succinate dehydrogenase flavoprotein subunit: KHA79_12040; succinate dehydrogenase iron-sulfur subunit: KHA79_12035; succinate dehydrogenase cytochrome b subunit: sdhC (KHA79_12050); succinate dehydrogenase membrane anchor subunit: sdhD (KHA79_12045).
6) Fumarate <=> (S)-Malate. Reaction R01082.
7) (S)-Malate => Oxaloacetate. Reaction R00342 or R00361.

Pyruvate oxidation, pyruvate => acetyl-CoA (module M00307, complete in this genome):
1) Pyruvate + Thiamin diphosphate => 2-(alpha-Hydroxyethyl)thiamine diphosphate. Pyruvate + Thiamin diphosphate <=> 2-(alpha-Hydroxyethyl)thiamine diphosphate + CO2 (R00014, EC 1.2.4.1). Catalysed by pyruvate dehydrogenase E1 component: aceE (KHA79_17615).
2) 2-(alpha-Hydroxyethyl)thiamine diphosphate + Enzyme N6-(lipoyl)lysine <=> [Dihydrolipoyllysine-residue acetyltransferase] S-acetyldihydrolipoyllysine + Thiamin diphosphate (R03270, EC 1.2.4.1). Catalysed by pyruvate dehydrogenase E1 component: aceE.
3) [Dihydrolipoyllysine-residue acetyltransferase] S-acetyldihydrolipoyllysine <=> Acetyl-CoA + Enzyme N6-(dihydrolipoyl)lysine. Acetyl-CoA + Enzyme N6-(dihydrolipoyl)lysine <=> CoA + [Dihydrolipoyllysine-residue acetyltransferase] S-acetyldihydrolipoyllysine (R02569, EC 2.3.1.12). Catalysed by pyruvate dehydrogenase E2 component (dihydrolipoyllysine-residue acetyltransferase): aceF (KHA79_17040).
* Alternative to steps 1-3: Pyruvate => Acetyl-CoA. Pyruvate + CoA + NAD+ <=> Acetyl-CoA + CO2 + NADH + H+ (R00209, EC 1.2.1.104). Catalysed by pyruvate dehydrogenase E1 component: aceE; dihydrolipoyl dehydrogenase: lpdA; pyruvate dehydrogenase E2 component (dihydrolipoyllysine-residue acetyltransferase): aceF.
4) Enzyme N6-(dihydrolipoyl)lysine <=> Enzyme N6-(lipoyl)lysine. Reaction R07618 (lpdA), as in step 3 of module M00011.

Modules complete in this genome:
* Citrate cycle, first carbon oxidation, oxaloacetate => 2-oxoglutarate (M00010)
* Citrate cycle, second carbon oxidation, 2-oxoglutarate => oxaloacetate (M00011)
* Pyruvate oxidation, pyruvate => acetyl-CoA (M00307)
* Methylcitrate cycle (M00982)
